EMBL GEMs Ferrimonas marina DSM 16917: Transport, Outer Membrane Porin
Organism: Ferrimonas marina DSM 16917
86 reactions and 5 genes.
The model file names no subsystems; reactions are grouped by the subsystem or pathway that their identifiers have in BiGG, VMH, KEGG or MetaCyc, so a group may be only a fragment of its pathway.

1. 23cAMP transport via diffusion (extracellular to periplasm)
   2',3'-Cyclic AMP [extracellular space] <=> 2',3'-Cyclic AMP [periplasm]

2. 23cCMP transport via diffusion (extracellular to periplasm)
   2',3'-Cyclic CMP [extracellular space] <=> 2',3'-Cyclic CMP [periplasm]

3. 23cGMP transport via diffusion (extracellular to periplasm)
   2',3'-Cyclic GMP [extracellular space] <=> 2',3'-Cyclic GMP [periplasm]

4. 23cUMP transport via diffusion (extracellular to periplasm)
   2',3'-Cyclic UMP [extracellular space] <=> 2',3'-Cyclic UMP [periplasm]

5. D Glycerate 2 phosphate transport via diffusion extracellular to periplasm
   D-Glycerate 2-phosphate [extracellular space] <=> D-Glycerate 2-phosphate [periplasm]
   Genes: WP_067656551.1

6. 3 Phospho D glycerate transport via diffusion extracellular to periplasm
   3-Phospho-D-glycerate [extracellular space] <=> 3-Phospho-D-glycerate [periplasm]
   Genes: WP_067656551.1

7. N-Acetyl-D-glucosamine transport via diffusion (extracellular to periplasm)
   N-Acetyl-D-glucosamine [extracellular space] <=> N-Acetyl-D-glucosamine [periplasm]

8. Cisaconitat transport via diffusion extracellular to periplasm
   Cis-Aconitate [extracellular space] <=> Cis-Aconitate [periplasm]
   Genes: WP_067656551.1

9. Acetate transport via diffusion (extracellular to periplasm)
   Acetate [extracellular space] <=> Acetate [periplasm]
   Genes: WP_067660410.1 or WP_067661732.1

10. Adenine transport via diffusion (extracellular to periplasm)
   Adenine [extracellular space] <=> Adenine [periplasm]

11. L-arginine transport via diffusion (extracellular to periplasm)
   L-Arginine [extracellular space] <=> L-Arginine [periplasm]

12. L-asparagine transport via diffusion (extracellular to periplasm)
   L-Asparagine [extracellular space] <=> L-Asparagine [periplasm]

13. L-aspartate transport via diffusion (extracellular to periplasm)
   L-Aspartate [extracellular space] <=> L-Aspartate [periplasm]

14. Butyrate transport via diffusion (extracellular to periplasm)
   Butyrate (n-C4:0) [extracellular space] <=> Butyrate (n-C4:0) [periplasm]
   Genes: WP_067660410.1 or WP_067661732.1

15. Calcium (Ca+2) transport via diffusion (extracellular to periplasm), EC 3.6.3.8
   Calcium [extracellular space] <=> Calcium [periplasm]
   Genes: WP_067660410.1 or WP_067661732.1

16. Choline transport via diffusion (extracellular to periplasm)
   Choline [extracellular space] <=> Choline [periplasm]

17. Cellobiose transport transport via diffusion extracellular to periplasm
   Cellobiose [extracellular space] <=> Cellobiose [periplasm]
   Genes: WP_067656551.1

18. Cellobiose transport via permease
   Cellobiose [periplasm] => Cellobiose [cytosol]

19. Chloride (Cl-1) transport via diffusion (extracellular to periplasm)
   Chloride [extracellular space] <=> Chloride [periplasm]
   Genes: WP_067660410.1 or WP_067661732.1

20. Chloramphenicol transport via diffusion (extracellular to periplasm)
   Chloramphenicol [extracellular space] <=> Chloramphenicol [periplasm]

21. CO2 transport via diffusion (extracellular to periplasm)
   CO2 [extracellular space] <=> CO2 [periplasm]
   Genes: WP_067660410.1 or WP_067661732.1

22. Cobalt (Co+2) transport via diffusion (extracellular to periplasm)
   Co2+ [extracellular space] <=> Co2+ [periplasm]
   Genes: WP_067660410.1 or WP_067661732.1

23. Cytosine transport via diffusion (extracellular to periplasm)
   Cytosine [extracellular space] <=> Cytosine [periplasm]

24. Copper (Cu+2) transport via diffusion (extracellular to periplasm)
   Cu2+ [extracellular space] <=> Cu2+ [periplasm]
   Genes: WP_067660410.1 or WP_067661732.1

25. Cytidine transport via diffusion (extracellular to periplasm)
   Cytidine [extracellular space] <=> Cytidine [periplasm]

26. D-Alanine transport via diffusion (extracellular to periplasm)
   D-Alanine [extracellular space] <=> D-Alanine [periplasm]

27. D-arabinose transport via diffusion (extracellular to periplasm)
   D Arabinose [extracellular space] <=> D Arabinose [periplasm]
   Genes: WP_067656551.1

28. Decanoate transport via diffusion (extracellular to periplasm)
   Decanoate (n-C10:0) [extracellular space] <=> Decanoate (n-C10:0) [periplasm]

29. Doxorubicin transport via diffusion (extracellular to periplasm)
   Doxorubicin [extracellular space] <=> Doxorubicin [periplasm]

30. Deoxyribose transport via diffusion extracellular to periplasm
   Deoxyribose [extracellular space] <=> Deoxyribose [periplasm]
   Genes: WP_067656551.1

31. Ethanol transport via diffusion (extracellular to periplasm)
   Ethanol [extracellular space] <=> Ethanol [periplasm]
   Genes: WP_067660410.1 or WP_067661732.1

32. Iron (II) transport via diffusion (extracellular to periplasm)
   Fe2+ [extracellular space] <=> Fe2+ [periplasm]
   Genes: WP_067660410.1 or WP_067661732.1

33. Iron (III) transport via diffusion (extracellular to periplasm)
   Fe3+ [extracellular space] <=> Fe3+ [periplasm]
   Genes: WP_067660410.1 or WP_067661732.1

34. Ferrioxamine G transport via diffusion extracellular to periplasm
   Ferrioxamine-G [extracellular space] <=> Ferrioxamine-G [periplasm]

35. Formamide transport via diffusion extracellular to periplasm
   Formamide [extracellular space] <=> Formamide [periplasm]
   Genes: WP_067656551.1

36. Formate transport via diffusion (extracellular to periplasm)
   Formate [extracellular space] <=> Formate [periplasm]
   Genes: WP_067660410.1 or WP_067661732.1

37. Fusidic acid transport via diffusion (extracellular to periplasm)
   Fusidic acid [extracellular space] <=> Fusidic acid [periplasm]

38. Glycero-3-phosphoethanolamine transport via diffusion (extracellular to periplasm)
   Sn-Glycero-3-phosphoethanolamine [extracellular space] <=> Sn-Glycero-3-phosphoethanolamine [periplasm]

39. Glycerophoglycerol transport via diffusion (extracellular to periplasm)
   Glycerophosphoglycerol [extracellular space] <=> Glycerophosphoglycerol [periplasm]

40. D-galactose transport via diffusion (extracellular to periplasm)
   D-Galactose [extracellular space] <=> D-Galactose [periplasm]

41. Glucose transport via diffusion (extracellular to periplasm)
   D-Glucose [extracellular space] <=> D-Glucose [periplasm]

42. D-glucuronat transport via diffusion (extracellular to periplasm)
   D-Glucuronate [extracellular space] <=> D-Glucuronate [periplasm]
   Genes: WP_067660410.1 or WP_067661732.1

43. L-glutamine transport via diffusion (extracellular to periplasm)
   L-Glutamine [extracellular space] <=> L-Glutamine [periplasm]

44. Glycerol-3-phosphate transport via diffusion (extracellular to periplasm)
   Glycerol 3-phosphate [extracellular space] <=> Glycerol 3-phosphate [periplasm]

45. Glycerol transport via diffusion (extracellular to periplasm)
   Glycerol [extracellular space] <=> Glycerol [periplasm]
   Genes: WP_067660410.1 or WP_067661732.1

46. Glutathione transport via diffusion (extracellular to periplasm)
   Reduced glutathione [extracellular space] <=> Reduced glutathione [periplasm]

47. H2O transport via diffusion (extracellular to periplasm)
   H2O [extracellular space] <=> H2O [periplasm]
   Genes: WP_067658176.1 or WP_067660410.1 or WP_067661732.1 or WP_067664222.1 (can also be spontaneous)

48. Hydrogen transport via diffusion (extracellular to periplasm)
   H2 [extracellular space] <=> H2 [periplasm]
   Genes: WP_067660410.1 or WP_067661732.1

49. 3-hydroxycinnamic acid transport via diffusion (extracellular to periplasm)
   3-hydroxycinnamic acid [extracellular space] <=> 3-hydroxycinnamic acid [periplasm]

50. Proton transport via diffusion (extracellular to periplasm)
   H+ [extracellular space] <=> H+ [periplasm]
   Genes: WP_067660410.1 or WP_067661732.1

51. Hypoxanthine transport via diffusion (extracellular to periplasm)
   Hypoxanthine [extracellular space] <=> Hypoxanthine [periplasm]
   Genes: WP_067660410.1 or WP_067661732.1

52. Citrate transport via diffusion extracellular to periplasm
   Isocitrate [extracellular space] <=> Isocitrate [periplasm]
   Genes: WP_067656551.1

53. L-isoleucine transport via diffusion (extracellular to periplasm)
   L-Isoleucine [extracellular space] <=> L-Isoleucine [periplasm]
   Genes: WP_067660410.1 or WP_067661732.1

54. IMP transport via diffusion (extracellular to periplasm)
   IMP [extracellular space] <=> IMP [periplasm]

55. Potassium transport via diffusion (extracellular to periplasm)
   Potassium [extracellular space] <=> Potassium [periplasm]
   Genes: WP_067660410.1 or WP_067661732.1

56. L-alanyl-L-glutamate transport via diffusion (extracellular to periplasm)
   L-alanine-L-glutamate [extracellular space] <=> L-alanine-L-glutamate [periplasm]

57. L-leucine transport via diffusion (extracellular to periplasm)
   L-Leucine [extracellular space] <=> L-Leucine [periplasm]
   Genes: WP_067660410.1 or WP_067661732.1

58. Methanol transport via diffusion (extracellular to periplasm)
   Methanol [extracellular space] <=> Methanol [periplasm]
   Genes: WP_067660410.1 or WP_067661732.1

59. Magnesium (Mg+2) transport via diffusion (extracellular to periplasm)
   Magnesium [extracellular space] <=> Magnesium [periplasm]
   Genes: WP_067660410.1 or WP_067661732.1

60. Minocycline transport via diffusion (extracellular to periplasm)
   Minocycline [extracellular space] <=> Minocycline [periplasm]

61. Manganese (Mn+2) transport via diffusion (extracellular to periplasm)
   Mn2+ [extracellular space] <=> Mn2+ [periplasm]
   Genes: WP_067660410.1 or WP_067661732.1

62. Molybdate transport via diffusion (extracellular to periplasm)
   Molybdate [extracellular space] <=> Molybdate [periplasm]
   Genes: WP_067660410.1 or WP_067661732.1

63. Nitrious oxide transport via diffusion (extracellular to periplasm)
   Nitrous oxide [extracellular space] <=> Nitrous oxide [periplasm]

64. Sodium transport via diffusion (extracellular to periplasm)
   Sodium [extracellular space] <=> Sodium [periplasm]
   Genes: WP_067660410.1 or WP_067661732.1

65. Ammonia transport via diffusion (extracellular to periplasm)
   Ammonium [extracellular space] <=> Ammonium [periplasm]
   Genes: WP_067660410.1 or WP_067661732.1 (can also be spontaneous)

66. Nickel transport via diffusion (extracellular to periplasm)
   Nickel [extracellular space] <=> Nickel [periplasm]
   Genes: WP_067660410.1 or WP_067661732.1

67. Nitrite transport via diffusion (extracellular to periplasm)
   Nitrite [extracellular space] <=> Nitrite [periplasm]
   Genes: WP_067660410.1 or WP_067661732.1

68. Nitrate transport via diffusion (extracellular to periplasm)
   Nitrate [extracellular space] <=> Nitrate [periplasm]
   Genes: WP_067660410.1 or WP_067661732.1

69. Oxaloacetate transport via diffusion extracellular to periplasm, EC 5.3.2.2
   Oxaloacetate [extracellular space] <=> Oxaloacetate [periplasm]
   Genes: WP_067656551.1

70. Octanoate transport via diffusion (extracellular to periplasm)
   Octanoate (n-C8:0) [extracellular space] <=> Octanoate (n-C8:0) [periplasm]

71. Phosphate transport via diffusion (extracellular to periplasm)
   Phosphate [extracellular space] <=> Phosphate [periplasm]
   Genes: WP_067660410.1 or WP_067661732.1

72. Pantothenate transport via diffusion (extracellular to periplasm)
   (R)-Pantothenate [extracellular space] <=> (R)-Pantothenate [periplasm]

73. Propionate transport via diffusion
   Propionate (n-C3:0) [extracellular space] <=> Propionate (n-C3:0) [periplasm]
   Genes: WP_067660410.1 or WP_067661732.1

74. L-Prolinylglycine transport via diffusion (extracellular to periplasm)
   L-Prolinylglycine [extracellular space] <=> L-Prolinylglycine [periplasm]

75. L-proline transport via diffusion (extracellular to periplasm)
   L-Proline [extracellular space] <=> L-Proline [periplasm]

76. Pyruvate transport via diffusion (extracellular to periplasm)
   Pyruvate [extracellular space] <=> Pyruvate [periplasm]
   Genes: WP_067660410.1 or WP_067661732.1

77. Raffinose transport transport via diffusion extracellular to periplasm
   Raffinose [extracellular space] <=> Raffinose [periplasm]
   Genes: WP_067656551.1

78. Sulfate transport via diffusion (extracellular to periplasm)
   Sulfate [extracellular space] <=> Sulfate [periplasm]
   Genes: WP_067660410.1 or WP_067661732.1

79. Taurine transport via diffusion (extracellular to periplasm)
   Taurine [extracellular space] <=> Taurine [periplasm]
   Genes: WP_067660410.1 or WP_067661732.1

80. Tetrathionate transport via diffusion extracellular to periplasm
   Tetrathionate [extracellular space] <=> Tetrathionate [periplasm]
   Genes: WP_067656551.1

81. L-tryptophan transport via diffusion (extracellular to periplasm)
   L-Tryptophan [extracellular space] <=> L-Tryptophan [periplasm]

82. Thiosulfate transport via diffusion (extracellular to periplasm)
   Thiosulfate [extracellular space] <=> Thiosulfate [periplasm]
   Genes: WP_067660410.1 or WP_067661732.1

83. Tetracycline transport via diffusion (extracellular to periplasm)
   Tetracycline [extracellular space] <=> Tetracycline [periplasm]

84. UDP-D-glucuronate transport via diffusion (extracellular to periplasm)
   UDP-D-glucuronate [extracellular space] <=> UDP-D-glucuronate [periplasm]

85. L-valine transport via diffusion (extracellular to periplasm)
   L-Valine [extracellular space] <=> L-Valine [periplasm]
   Genes: WP_067660410.1 or WP_067661732.1

86. Zinc (Zn+2) transport via diffusion (extracellular to periplasm)
   Zinc [extracellular space] <=> Zinc [periplasm]
   Genes: WP_067660410.1 or WP_067661732.1